Streptomycin biosynthesis - Pelodictyon luteolum
KEGG pathway plt00521
Organism: Pelodictyon luteolum (Prokaryotes > Bacteria > Chlorobiota > Pelodictyon)
The steps and any description are KEGG's general ones. This genome's genes are matched to them by orthology.
Class: Metabolism > Biosynthesis of other secondary metabolites

Streptomycin is an aminocyclitol-aminoglycoside antibiotic produced by Streptomyces griseus. Streptomycin consists of aminocyclitol (streptidine), 6-deoxyhexose (streptose), and N-methyl-L-glucosamine moieties, which are formed by independent biosynthetic pathways. All of the moieties are derived from D-glucose. The streptidine moiety is synthesized via myo-inositol, which is then oxidized at C-1 and transaminated to give scyllo-inosamine. After phosphorylation, the compound is transamidinated by arginine. The same procedure is repeated at the C-3 position. The streptose moiety is made from D-glucose via a dTDP-glucose pathway. The exact biosynthetic route for the N-methyl-L-glucosamine moiety is unknown, though the biosynthetic gene cluster have been proposed.

## dTDP-L-Rha biosynthesis, Glc-1P => dTDP-L-Rha (module M00793, complete in this genome)
(1) D-Glucose 1-phosphate => dTDP-glucose. dTTP + D-Glucose 1-phosphate <=> Diphosphate + dTDP-glucose (R02328, EC 2.7.7.24). Catalysed by glucose-1-phosphate thymidylyltransferase: Plut_0416, Plut_0673.
(2) dTDP-glucose => dTDP-4-oxo-6-deoxy-D-glucose. dTDP-glucose <=> dTDP-4-oxo-6-deoxy-D-glucose + H2O (R06513, EC 4.2.1.46). Catalysed by dTDP-glucose 4,6-dehydratase: Plut_0419.
(3) dTDP-4-oxo-6-deoxy-D-glucose <=> dTDP-4-dehydro-beta-L-rhamnose (R06514, EC 5.1.3.13). Catalysed by dTDP-4-dehydrorhamnose 3,5-epimerase: Plut_0417.
(4) dTDP-4-dehydro-beta-L-rhamnose => dTDP-L-rhamnose. dTDP-L-rhamnose + NADP+ <=> dTDP-4-dehydro-beta-L-rhamnose + NADPH + H+ (R02777, EC 1.1.1.133). Catalysed by dTDP-4-dehydrorhamnose reductase: Plut_0418.

## Further reactions
- 1D-myo-Inositol 3-phosphate => myo-Inositol. 1D-myo-Inositol 3-phosphate + H2O <=> myo-Inositol + Orthophosphate (R01187, EC 3.1.3.25). Catalysed by myo-inositol-1(or 4)-monophosphatase: Plut_1639.
- D-Glucose => D-Glucose 6-phosphate. ATP + D-Glucose <=> ADP + D-Glucose 6-phosphate (R00299, EC 2.7.1.2). Catalysed by glucokinase: Plut_0225.

## Modules complete in this genome
- dTDP-L-Rha biosynthesis, Glc-1P => dTDP-L-Rha (M00793)
